Solyc10g005550.1 targets
Solanum lycopersicum, PlantRegMap

Method: promoter motif matches that lie in conserved elements or pass the FunTFBS conservation filter

Targets with a functional binding site (FunTFBS) (76):
Solyc11g066890.1, Solyc08g006750.2, Solyc12g089230.1, Solyc11g011080.1, Solyc04g026380.2, Solyc02g093270.2, Solyc10g006540.2, Solyc08g067650.1, Solyc05g041500.1, Solyc09g055320.1, Solyc06g074530.1, PSBR, Solyc11g013280.1, Solyc06g007930.2, Solyc11g069970.1, Solyc09g075470.2, Solyc05g006090.2, Solyc01g102440.2, Solyc10g050730.1, Solyc01g105170.2, Solyc02g085750.2, Solyc03g083360.2, Solyc12g005860.1, Solyc11g005440.1, Solyc08g074680.2,
Solyc10g081440.1, Solyc02g067160.2, Solyc07g066270.2, Solyc04g051290.1, Solyc01g109190.1, DHQS, Solyc11g008630.1, PAL3, Solyc08g065480.2, THT1-4, Solyc07g065030.2, Solyc01g008560.2, Solyc01g005110.2, Solyc10g086480.1, Solyc01g096460.2, Solyc10g006750.2, Solyc03g006600.1, Solyc05g051460.2, Solyc07g041000.2, Solyc01g103450.2, Solyc10g084090.1, Solyc04g078660.1, Solyc06g068650.2, Solyc10g044550.1, Solyc01g095320.2,
Solyc01g107790.2, Solyc10g086180.1, TAL, Solyc12g062900.1, Solyc02g092600.2, Solyc04g017770.1, Solyc06g066110.1, Solyc07g042390.1, Solyc07g066230.2, Solyc09g091390.2, Solyc10g050050.1, Solyc11g005220.1, Solyc01g109210.2, Solyc06g076080.1, Solyc08g077750.2, Solyc05g015650.2, 4CL, Solyc08g075450.2, Solyc05g006520.2, Solyc09g075180.2, Solyc11g010250.1, Solyc02g071420.2, Solyc03g063540.1, PAT, Solyc06g034400.1,
Solyc04g074820.1

Targets with a motif in a conserved element (346):
Solyc01g080220.2, Solyc10g039390.1, Solyc06g062630.2, EIN2, Solyc04g074740.2, Solyc07g007980.2, Solyc05g052400.2, cdkB1, Solyc11g071420.1, Solyc09g047920.1, Solyc07g043610.2, Solyc01g016660.1, Solyc03g061550.1, Solyc02g080450.1, Solyc11g072590.1, Solyc08g036510.1, Solyc01g017640.1, Solyc08g076390.2, Solyc04g071100.1, Solyc09g008930.2, Solyc07g019460.2, Solyc02g072020.1, Solyc03g113480.1, Solyc05g018750.2, Solyc03g080180.2,
Solyc01g111070.2, Solyc10g078340.1, Solyc06g083440.2, Solyc11g005710.1, Solyc02g091910.1, Solyc07g056270.2, Solyc11g072470.1, Solyc03g071870.1, Solyc09g031570.1, Solyc03g110990.1, Solyc03g044240.1, ACC, Solyc10g005720.1, Solyc09g091930.2, Solyc05g013040.2, Solyc05g050130.2, Solyc10g084540.1, Solyc10g051270.1, Solyc03g082620.2, 2-CP1, Solyc08g077140.1, Solyc09g011840.1, Solyc01g091400.2, Solyc07g006710.1, Solyc10g081390.1,
Solyc02g087910.1, Solyc07g049580.2, Solyc08g079780.1, SWI3B, Solyc12g006110.1, Solyc08g078340.2, ODC, Solyc08g005410.2, Solyc06g053750.2, ACAT5, Solyc02g071060.2, Solyc05g024310.1, Solyc11g070090.1, Solyc06g069560.1, Solyc11g042750.1, Solyc01g103350.2, Solyc05g024060.1, Solyc11g069250.1, Solyc08g074300.2, Solyc02g067700.1, Solyc06g010240.1, Solyc07g054170.2, Solyc09g082860.2, Solyc04g077970.2, Solyc04g080490.2,
Solyc03g044280.1, Solyc05g024030.1, Solyc01g079810.2, Solyc08g007000.2, Solyc02g079750.2, Solyc09g090230.1, Solyc10g074880.1, Solyc10g084290.1, Solyc10g061990.1, PAL5, Solyc04g050800.2, Solyc10g084790.1, Solyc00g049220.1, Solyc02g093230.2, Solyc02g085020.2, Solyc06g005500.2, Solyc12g013910.1, Solyc03g117640.1, Solyc11g005750.1, Solyc11g071410.1, Solyc02g089720.1, Solyc03g013630.2, Solyc03g097190.2, Solyc04g049120.2, Solyc08g044590.1,
Solyc07g045200.1, Solyc01g108360.2, Solyc11g020760.1, Solyc08g067500.1, Solyc06g083950.1, Solyc06g061000.2, Solyc12g036600.1, Solyc07g024030.2, Solyc12g096790.1, Solyc03g121500.2, Solyc10g086030.1, Solyc06g010200.2, Solyc04g010070.2, Solyc01g101000.2, Solyc10g011920.1, Solyc09g075290.2, Solyc11g005730.1, abz1, Solyc01g058390.2, Solyc07g005860.2, THM27, Solyc06g065740.2, Solyc04g007950.2, Solyc10g084780.1, Solyc10g008570.2,
Solyc05g045870.1, Solyc01g009200.2, Solyc05g010630.2, AADC2, Solyc12g096100.1, Solyc01g103300.1, Solyc05g018380.1, Solyc03g115430.2, Solyc09g090180.1, Solyc09g089890.1, Solyc06g053240.2, mpka1;1, Solyc05g007660.2, Solyc05g013120.2, Solyc06g053250.1, Solyc11g072000.1, Solyc10g048050.1, Solyc11g070000.1, Solyc01g010020.2, Solyc03g121010.2, Solyc11g056320.1, Solyc10g011930.1, Solyc08g080040.2, Solyc05g024340.1, Solyc10g076930.1,
Solyc07g009140.2, Solyc05g040000.1, Solyc09g074050.2, Solyc12g038100.1, Solyc06g053340.2, Solyc02g088440.1, Solyc04g055230.1, Solyc05g006610.2, Solyc11g027910.1, Solyc02g086310.1, Solyc02g092260.2, Solyc11g042950.1, AREB1, Solyc11g030840.1, Solyc03g097680.2, Solyc08g008120.2, Solyc04g064760.2, Solyc01g067550.2, Solyc10g021280.1, MPK9, Solyc01g007390.1, Solyc08g078940.1, Solyc09g015350.2, Solyc03g096880.2, Solyc02g093000.2,
Solyc03g081300.2, Solyc04g076540.2, Solyc07g053190.2, Solyc12g036710.1, NITF, Solyc01g103360.2, Solyc05g005760.2, Solyc04g077190.2, Solyc01g006370.2, Solyc01g067750.2, Solyc03g115830.1, Solyc12g005040.1, Solyc01g081020.1, Solyc08g081830.2, Solyc08g036500.1, Solyc04g082480.2, Solyc09g018160.2, Solyc08g081580.2, Solyc12g035770.1, Solyc08g081110.2, Solyc03g123720.2, Solyc09g009830.2, Solyc09g031730.1, ASAT1, TBP1,
Solyc12g087790.1, Solyc01g109560.2, Solyc05g018880.1, Solyc00g154980.1, Solyc03g006810.2, Solyc03g119550.1, Solyc12g096180.1, Solyc05g053780.2, Solyc03g019830.2, Solyc01g107670.2, Solyc08g028860.1, Solyc08g047960.1, Solyc04g077120.2, Solyc11g068520.1, Solyc12g088320.1, Solyc07g055600.1, Solyc10g075040.1, THT1-3, Solyc01g094810.2, Solyc06g006060.1, Solyc09g010920.1, Solyc12g035870.1, Solyc02g081160.2, Solyc08g079790.1, Solyc02g078850.1,
Solyc12g098130.1, Solyc08g079270.2, Solyc03g026070.2, Solyc02g065250.1, Solyc08g008520.2, Solyc10g038170.1, Solyc04g074420.1, Solyc04g079020.2, Solyc02g011910.1, Solyc02g085450.1, Solyc11g008880.1, Solyc09g056300.1, Solyc01g096670.2, pglcat8, Solyc09g065250.1, Solyc05g005260.1, Solyc10g045610.1, Solyc06g072310.2, Solyc02g092370.1, Solyc06g050530.2, Solyc11g032180.1, Solyc01g067620.2, Solyc01g100660.2, Solyc08g044550.1, Solyc09g062970.1,
Solyc01g091300.2, Solyc07g063180.2, Solyc05g007210.2, Solyc02g086420.1, Solyc12g096770.1, Solyc08g077070.2, Solyc01g108350.2, Solyc05g045740.1, ODD, Solyc10g081720.1, Solyc04g057950.1, Solyc07g061880.1, Solyc03g063720.2, Solyc11g071850.1, Solyc10g085670.1, Solyc06g064480.2, Solyc12g055790.1, Solyc09g092440.1, Solyc12g014130.1, Solyc03g063710.1, Solyc03g118460.1, Solyc02g086430.2, Solyc04g005410.1, Solyc02g072150.2, Solyc08g081760.1,
Solyc03g098080.1, Solyc00g049210.1, Solyc09g011130.1, Solyc08g005900.2, Solyc00g023700.2, Solyc11g071430.1, Solyc01g090990.2, Solyc09g074510.2, Solyc07g053640.1, Solyc06g076300.2, Solyc02g090210.2, Solyc08g005950.2, Solyc11g066650.1, Solyc02g071780.2, Solyc11g044620.1, Solyc02g093860.2, Solyc11g043100.1, Solyc04g076920.2, Solyc05g015330.1, Solyc10g009190.1, Solyc08g066140.2, Solyc01g098220.1, Solyc01g020130.2, SlCKX7, Solyc09g091230.2,
Solyc01g105220.2, Solyc08g079600.2, Solyc05g045860.1, Solyc11g056350.1, Solyc08g005430.2, AROGP2, Solyc08g079960.1, Solyc05g006060.1, Solyc06g083430.1, Solyc09g015880.2, Solyc11g044470.1, Solyc06g072730.2, Solyc06g053540.2, Solyc01g081410.2, Solyc04g015740.2, Solyc04g058190.2, Solyc03g115540.1, Solyc07g017610.2, Solyc04g071090.2, Solyc11g063580.1, Solyc07g017760.1, Solyc03g119980.2, Solyc07g014730.2, Solyc11g040410.1, Solyc02g083820.1,
Solyc02g076840.2, Solyc11g006190.1, Solyc08g081100.2, Solyc04g007640.2, Solyc12g096160.1, Solyc06g048470.2, TCP14, Solyc02g081070.2, Solyc12g055880.1, Solyc02g086060.2, Solyc04g024480.1, Solyc04g014240.1, Style2.1, Solyc10g081520.1, Solyc03g117340.1, Solyc09g076050.2, Solyc01g101100.2, Solyc06g076820.1, Solyc01g091420.1, Solyc09g056370.1, Solyc12g049300.1
